Protoporphyrin-IX biosynthesis in Tissierella praeacuta DSM 18095

Class: Porphyrin-containing compound metabolism. Proteins placed by automatic annotation (unreviewed entries).

Sub-pathway: 5-aminolevulinate from L-glutamyl-tRNA(Glu)
Step 1 of 2: glutamyl-tRNA reductase (EC 1.2.1.70). Genes: hemA (SAMN02745784_01078, A0A1M4UGQ3)
  (S)-4-amino-5-oxopentanoate + tRNA(Glu) + NADP(+) = L-glutamyl-tRNA(Glu) + NADPH + H(+) [RHEA:12344]
Step 2 of 2: glutamate-1-semialdehyde 2,1-aminomutase (EC 5.4.3.8). Genes: hemL (SAMN02745784_01083, A0A1M4UGW9)
  (S)-4-amino-5-oxopentanoate = 5-aminolevulinate [RHEA:14265]

Sub-pathway: coproporphyrinogen-III from 5-aminolevulinate
Step 1 of 4: porphobilinogen synthase (EC 4.2.1.24). Genes: SAMN02745784_01082 (A0A1M4UGT9)
  2 5-aminolevulinate = porphobilinogen + 2 H2O + H(+) [RHEA:24064]
